# Solute transport > carrier-mediated transport > APC superfamily > AAAP family > amino acid transporter (AAP)

Organism: Tripterygium wilfordii
Source: MapMan bin assignment (PLAZA 5.0)

Genes assigned to this bin (15):
- TWI12G0568
- TWI23G0373
- TWI31G0381
- TWI34G0015
- TWI34G1145
- TWI34G1283
- TWI38G2064
- TWI38G2204
- TWI39G1069
- TWI39G1300
- TWI56G0881
- TWI60G0419
- TWI75G0733
- TWI79G0447
- TWI79G1663

Identifier: 24.2.3.4.1
Parent bin: Solute transport > carrier-mediated transport > APC superfamily > AAAP family
